Pathway: Fatty acid degradation - Clostridium saccharolyticum WM1
KEGG pathway csh00071
Organism: Clostridium saccharolyticum WM1 (Prokaryotes > Bacteria > Clostridia > Lacrimispora)
Derived from the reference map by orthology, which does not show that the pathway is active here.
Class: Metabolism > Lipid metabolism

Reactions
- Hexanoyl-CoA => trans-Hex-2-enoyl-CoA. Hexanoyl-CoA + FAD <=> trans-Hex-2-enoyl-CoA + FADH2 (R04751, EC 1.3.8.1). Catalysed by butyryl-CoA dehydrogenase: Closa_3930.
- Butanoyl-CoA => Crotonoyl-CoA. Butanoyl-CoA + FAD <=> FADH2 + Crotonoyl-CoA (R01175, EC 1.3.8.1). Catalysed by butyryl-CoA dehydrogenase: Closa_3930.
- Primary alcohol <=> Aldehyde. Primary alcohol + NAD+ <=> Aldehyde + NADH + H+ (R00623, EC 1.1.1.1). Catalysed by acetaldehyde dehydrogenase / alcohol dehydrogenase: Closa_4287.
- Aldehyde <=> Fatty acid. Aldehyde + NAD+ + H2O <=> Fatty acid + NADH + H+ (R00631, EC 1.2.1.3). Catalysed by aldehyde dehydrogenase (NAD+): Closa_1722.
